EIF5A hypusination in Sporormia fimetaria CBS 119925

Class: Protein modification. Proteins placed by automatic annotation (unreviewed entries).

Member: deoxyhypusine monooxygenase (EC 1.14.99.29). Genes: LIA1 (M011DRAFT_467294, A0A6A6VAQ5)
  [eIF5A protein]-deoxyhypusine + AH2 + O2 = [eIF5A protein]-hypusine + A + H2O [RHEA:14101]
